Organism: Olea europaea
Source: MapMan bin assignment (PLAZA 5.0)

Genes assigned to this bin (6):
Oeu034140.1, Oeu050691.1, Oeu042456.1, Oeu052364.1, Oeu058431.1, Oeu040102.1

MapMan bin: Phytohormone action > abscisic acid > biosynthesis > neoxanthin cleavage protein
Identifier: 11.1.1.4
Parent bin: Phytohormone action > abscisic acid > biosynthesis
